# LOC107412425 targets

Organism: Ziziphus jujuba
Source: PlantRegMap
Method: promoter motif matches that lie in conserved elements or pass the FunTFBS conservation filter

Targets with a functional binding site (FunTFBS) (17):
LOC107432904, LOC107429130, LOC107417637, LOC107430812, LOC107413529, LOC107410820, LOC107414306, LOC107415370, LOC107432457, LOC107427870, LOC107403851, LOC107431864, LOC107406996, LOC107427008, LOC107414211, LOC107431838, LOC107435438

Targets with a motif in a conserved element (98):
LOC107403622, LOC107403846, LOC107404363, LOC107404478, LOC107404806, LOC107404841, LOC107404842, LOC107405039, LOC107405662, LOC107406038, LOC107406089, LOC107406288, LOC107406342, LOC107406399, LOC107406551, LOC107406689, LOC107406777, LOC107406786, LOC107406798, LOC107407240, LOC107407480, LOC107410787, LOC107410972, LOC107410973, LOC107411161,
LOC107411454, LOC107411477, LOC107411587, LOC107411777, LOC107412326, LOC107412499, LOC107412509, LOC107413164, LOC107413196, LOC107413457, LOC107413509, LOC107413944, LOC107414230, LOC107414457, LOC107414900, LOC107415240, LOC107415779, LOC107416009, LOC107416336, LOC107416616, LOC107416619, LOC107416733, LOC107416736, LOC107416986, LOC107417095,
LOC107417215, LOC107418415, LOC107418796, LOC107419264, LOC107419700, LOC107419736, LOC107419742, LOC107420051, LOC107420159, LOC107420332, LOC107420419, LOC107421930, LOC107423108, LOC107423321, LOC107423460, LOC107423735, LOC107424224, LOC107424801, LOC107425032, LOC107425248, LOC107425783, LOC107425896, LOC107426172, LOC107426553, LOC107426643,
LOC107426645, LOC107426653, LOC107427523, LOC107427831, LOC107427963, LOC107428010, LOC107428168, LOC107429014, LOC107429822, LOC107429964, LOC107430261, LOC107430696, LOC107430754, LOC107431053, LOC107431062, LOC107431411, LOC107432195, LOC107432417, LOC107434136, LOC107434146, LOC107434908, LOC107435328, LOC107435422

Product: heat stress transcription factor A-4c
